Organism: Mus musculus (translated from human by orthology)
Evidence: text mining, prediction, high-throughput screens or automatic expansion of pathway diagrams; not curated as such by hand

Text-mined or predicted regulation:
Phosphorylation at Ser51 by Cdk4 [PhosphoNetworks]; Cdk5 [PhosphoNetworks]; Cdk6 [PhosphoNetworks]
Phosphorylation at Thr193 by Csnk2a2 [PhosphoNetworks]
Phosphorylation at Thr195 by Bub1 [PhosphoNetworks]; Dyrk3 [PhosphoNetworks]
Phosphorylation at Thr232 by Cdk4 [PhosphoNetworks]; Cdk5 [PhosphoNetworks]; Cdk6 [PhosphoNetworks]
Phosphorylation at Ser911 by Csnk2a2 [PhosphoNetworks]; Csnk2a1 [PhosphoNetworks]
Phosphorylation at Tyr916 by Dyrk3 [PhosphoNetworks]

Target: Lig1
Identifier: P37913
Protein name: DNA ligase 1